A KEGG organism pathway
Organism: Streptomyces tuirus (Prokaryotes > Bacteria > Actinomycetota > Streptomyces)
The steps and any description are KEGG's general ones. This genome's genes are matched to them by orthology.

[Reactions]
  L-Selenocysteine => L-Alanine + Hydrogen selenide. L-Selenocysteine + Reduced acceptor <=> Hydrogen selenide + L-Alanine + Acceptor (R03599, EC 4.4.1.16). Catalysed by cysteine desulfurase / selenocysteine lyase: csd (GCM10017668_15230), csd (GCM10017668_54680).
  Selenate => Adenylyl selenate. ATP + Selenate <=> Diphosphate + Adenylyl selenate (R04929, EC 2.7.7.4). Catalysed by sulfate adenylyltransferase subunit 1: GCM10017668_56050; sulfate adenylyltransferase subunit 2: GCM10017668_56060.
  Se-Methyl-L-selenocysteine => Methaneselenol. Se-Methyl-L-selenocysteine + H2O <=> Pyruvate + Ammonia + Methaneselenol (R09366, EC 4.4.1.1). Catalysed by cystathionine gamma-lyase: cysA (GCM10017668_34600).
  L-Selenocysteine => L-Selenocystathionine. O-Phosphorylhomoserine + L-Selenocysteine <=> L-Selenocystathionine + Orthophosphate (R04944, EC 2.5.1.48). Catalysed by cystathionine gamma-synthase: GCM10017668_44970.
  L-Selenocystathionine => Selenohomocysteine. L-Selenocystathionine + H2O <=> Selenohomocysteine + Ammonia + Pyruvate (R04941, EC 4.4.1.13). Catalysed by cysteine-S-conjugate beta-lyase: GCM10017668_03840.
  Selenohomocysteine => L-Selenomethionine. Selenohomocysteine + 5-Methyltetrahydropteroyltri-L-glutamate <=> L-Selenomethionine + Tetrahydropteroyltri-L-glutamate (R09365, EC 2.1.1.13, 2.1.1.14). Catalysed by 5-methyltetrahydrofolate--homocysteine methyltransferase: GCM10017668_12330; 5-methyltetrahydropteroyltriglutamate--homocysteine methyltransferase: metE (GCM10017668_01710).
  L-Selenomethionine => Methaneselenol. L-Selenomethionine + H2O <=> Methaneselenol + Ammonia + 2-Oxobutanoate (R04770, EC 4.4.1.1, 4.4.1.11). Catalysed by cystathionine gamma-lyase: cysA; methionine-gamma-lyase: GCM10017668_08710.
  L-Selenomethionine => Selenomethionyl-tRNA(Met). ATP + L-Selenomethionine + tRNA(Met) <=> AMP + Diphosphate + Selenomethionyl-tRNA(Met) (R04773, EC 6.1.1.10). Catalysed by methionyl-tRNA synthetase: metG (GCM10017668_36210).
  L-Selenocysteine => L-Selenocystathionine. O-Succinyl-L-homoserine + L-Selenocysteine <=> L-Selenocystathionine + Succinate (R04946, EC 2.5.1.48). Catalysed by cystathionine gamma-synthase: GCM10017668_44970.
  Selenite => Hydrogen selenide. Hydrogen selenide + 3 NADP+ + 3 H2O <=> Selenite + 3 NADPH + 5 H+ (R03596, EC 1.8.1.9). Catalysed by thioredoxin reductase (NADPH): trxB (GCM10017668_34900), trxB (GCM10017668_65200), GCM10017668_66330.
  Methylselenic acid => Methaneselenol. 2 NADPH + 2 H+ + Methylselenic acid <=> 2 NADP+ + 2 H2O + Methaneselenol (R09372, EC 1.8.1.9). Catalysed by thioredoxin reductase (NADPH): trxB, GCM10017668_66330.

Name of this pathway: Selenocompound metabolism - Streptomyces tuirus
KEGG pathway stui00450
Class: Metabolism > Metabolism of other amino acids
